Folate transport and metabolism - Guyparkeria halophila
KEGG pathway ghl04981
Organism: Guyparkeria halophila (Prokaryotes > Bacteria > other Gammaproteobacteria > Guyparkeria)
Genes are placed on KEGG's reference pathway by orthology. The organism may not use every step.
Class: Organismal Systems > Digestive system

Genes
  GM160_02775: 5-formyltetrahydrofolate cyclo-ligase [K01934; EC 6.3.3.2]
  folA (GM160_03995): type 3 dihydrofolate reductase [K00287; EC 1.5.1.3]
  GM160_02275: aminotransferase class I/II-fold pyridoxal phosphate-dependent enzyme [K00600; EC 2.1.2.1]
  GM160_04000: thymidylate synthase [K00560; EC 2.1.1.45]
  metH (GM160_04715): methionine synthase [K00548; EC 2.1.1.13]
